Nitrate reduction (assimilation) in Burkholderia singularis

Class: Nitrogen metabolism. Proteins placed by automatic annotation (unreviewed entries).

Other members. Genes: WS67_11445 (A0A103E362)
